Mocs2
Organism: Rattus norvegicus (translated from human by orthology)
Identifier: Q6AY59
Protein name: Molybdopterin synthase catalytic subunit

Regulation collected from pathway and interaction resources:
Esr1 regulates transcription of Mocs2 [HTRIdb; PMID 18414489]
Binding partners, no direction known: A0A0G2JXD0 [HPRD, SPIKE; PMID 16169070]; Abcf3 [HPRD, SPIKE; PMID 16169070]; Mocs2 [HINT, IntAct; PMID 12732628, 16021469]; Rpl9 [HPRD, SPIKE; PMID 16169070]